# Lj1g3v2806670 targets

Organism: Lotus japonicus
Source: PlantRegMap
Method: promoter scan with the factor's binding motif, no further support

Genes with the motif in their promoter (599):
Lj2g3v0856500, Lj5g3v2260730, Lj0g3v0120999, Lj0g3v0073409, Lj2g3v2017720, Lj1g3v1638580, Lj1g3v2141040, Lj0g3v0227549, Lj4g3v1600360, Lj6g3v1915960, Lj0g3v0219639, Lj2g3v1470860, Lj0g3v0017329, Lj6g3v2218900, Lj1g3v4081860, Lj0g3v0203979, Lj3g3v3082380, Lj6g3v1269750, Lj0g3v0204509, Lj5g3v0641450, Lj0g3v0269569, Lj5g3v1697690, Lj2g3v1988740, Lj1g3v0969930, Lj1g3v3329020,
Lj6g3v1827400, Lj2g3v0462540, Lj0g3v0159059, Lj6g3v1038860, Lj0g3v0272509, Lj1g3v2374700, Lj1g3v2835950, Lj2g3v2171900, Lj6g3v0508400, Lj1g3v0365280, Lj6g3v1918290, Lj2g3v2002570, Lj0g3v0061739, Lj2g3v2088130, Lj4g3v0408370, Lj4g3v0337970, Lj2g3v1265070, Lj1g3v4578340, Lj4g3v1388060, Lj1g3v4931300, Lj3g3v1089390, Lj0g3v0256889, Lj0g3v0217679, Lj4g3v0975510, Lj1g3v4931310,
Lj3g3v0336730, Lj1g3v3902490, Lj3g3v2996030, Lj3g3v0428790, Lj0g3v0194049, Lj6g3v0938070, Lj1g3v2374840, Lj1g3v0968910, Lj2g3v2926380, Lj1g3v1079430, Lj0g3v0184759, Lj1g3v3594960, Lj0g3v0031929, Lj6g3v0931360, Lj5g3v2237560, Lj0g3v0009399, Lj4g3v0473160, Lj2g3v1019680, Lj2g3v2926400, Lj4g3v0708660, Lj5g3v0747140, Lj1g3v4554620, Lj0g3v0032469, Lj0g3v0171189, Lj0g3v0240339,
Lj3g3v3714390, Lj3g3v0139580, Lj5g3v1889580, Lj4g3v1597110, Lj0g3v0167339, Lj3g3v1261160, Lj0g3v0243479, Lj5g3v1548970, Lj1g3v3458570, Lj1g3v2627500, Lj0g3v0062939, Lj5g3v0614980, Lj0g3v0056189, Lj1g3v1091160, Lj0g3v0003809, Lj0g3v0158189, Lj0g3v0225599, Lj5g3v1131750, Lj1g3v0026680, Lj3g3v0012370, Lj4g3v0071050, Lj3g3v3363050, Lj4g3v1597120, Lj0g3v0278749, Lj5g3v2237570,
Lj1g3v2979200, Lj1g3v1077740, Lj3g3v1642100, Lj2g3v3125480, Lj0g3v0060299, Lj0g3v0085459, Lj2g3v0461500, Lj0g3v0009259, Lj1g3v0415520, Lj0g3v0023369, Lj1g3v2840240, Lj0g3v0133059, Lj1g3v0913210, Lj4g3v2949810, Lj0g3v0000429, Lj6g3v1319760, Lj2g3v0992540, Lj0g3v0098499, Lj2g3v0300180, Lj0g3v0268049, Lj6g3v0002290, Lj3g3v0906970, Lj6g3v1049150, Lj2g3v2843370, Lj2g3v0609620,
Lj0g3v0267739, Lj0g3v0284859, Lj6g3v1984510, Lj2g3v2571130, Lj2g3v0636460, Lj2g3v1389200, Lj0g3v0199009, Lj4g3v1724020, Lj2g3v1155480, Lj2g3v0895430, Lj0g3v0080079, Lj4g3v2478490, Lj0g3v0125779, Lj1g3v3847030, Lj1g3v4998470, Lj1g3v1380820, Lj2g3v0115040, Lj2g3v0462750, Lj3g3v0275820, Lj1g3v0786090, Lj1g3v3704940, Lj1g3v0438910, Lj0g3v0168349, Lj0g3v0210599, Lj0g3v0154679,
Lj0g3v0114079, Lj0g3v0069269, Lj0g3v0155449, Lj2g3v2125490, Lj0g3v0090209, Lj1g3v3764990, Lj0g3v0172479, Lj0g3v0229849, Lj2g3v1069230, Lj5g3v0510870, Lj1g3v4081750, Lj0g3v0078479, Lj0g3v0225589, Lj1g3v2093250, Lj4g3v0190050, Lj6g3v1093460, Lj3g3v0324590, Lj0g3v0137569, Lj0g3v0059499, Lj0g3v0129609, Lj0g3v0173309, Lj0g3v0250549, Lj0g3v0177169, Lj0g3v0000639, Lj3g3v0819890,
Lj3g3v0129250, Lj5g3v2237550, Lj2g3v2925300, Lj6g3v2081340, Lj1g3v1720130, Lj5g3v0106050, Lj3g3v1075140, Lj2g3v2001450, Lj0g3v0198979, Lj0g3v0085309, Lj5g3v1017000, Lj3g3v0937600, Lj4g3v0449990, Lj2g3v1984940, Lj2g3v1779810, Lj2g3v0694720, Lj3g3v0549630, Lj0g3v0165989, Lj0g3v0065729, Lj1g3v2141070, Lj2g3v3223950, Lj2g3v0766600, Lj5g3v2013720, Lj4g3v1330790, Lj0g3v0163969,
Lj0g3v0125839, Lj0g3v0093959, Lj0g3v0274009, Lj4g3v2820140, Lj0g3v0183519, Lj2g3v1168790, Lj1g3v3902870, Lj2g3v3125590, Lj0g3v0251099, Lj1g3v4538780, Lj5g3v0404860, Lj5g3v2258400, Lj4g3v0620000, Lj3g3v2316730, Lj0g3v0141429, Lj5g3v1697680, Lj5g3v0869580, Lj1g3v4081740, Lj1g3v1932550, Lj0g3v0011429, Lj2g3v0436620, Lj5g3v1427710, Lj3g3v1581550, Lj0g3v0117359, Lj4g3v0286260,
Lj0g3v0270689, Lj6g3v0927480, Lj6g3v0585840, Lj0g3v0070149, Lj0g3v0226549, Lj0g3v0059279, Lj5g3v0309130, Lj0g3v0198679, Lj5g3v0878370, Lj2g3v2794580, Lj3g3v3617810, Lj3g3v0429350, Lj3g3v1729010, Lj0g3v0207719, Lj0g3v0273179, Lj6g3v2218490, Lj2g3v2829850, Lj1g3v4467770, Lj1g3v4779510, Lj6g3v0938170, Lj6g3v0657890, Lj3g3v3211100, Lj5g3v1168400, Lj4g3v2539320, Lj0g3v0020129,
Lj2g3v1483000, Lj4g3v0768480, Lj2g3v0916180, Lj4g3v0254290, Lj0g3v0217459, Lj4g3v1090510, Lj2g3v0608560, Lj5g3v0255530, Lj1g3v3220270, Lj1g3v0129600, Lj0g3v0122689, Lj4g3v1600390, Lj4g3v0668120, Lj2g3v2171890, Lj0g3v0023309, Lj4g3v2949950, Lj5g3v0962950, Lj4g3v0281040, Lj2g3v0000190, Lj1g3v1077750, Lj5g3v1927340, Lj5g3v1118350, Lj4g3v1273580, Lj0g3v0075649, Lj4g3v2228970,
Lj0g3v0134029, Lj2g3v1155180, Lj0g3v0069279, Lj0g3v0039719, Lj0g3v0009789, Lj3g3v3500170, Lj4g3v0412640, Lj0g3v0008149, Lj2g3v0582820, Lj2g3v2183320, Lj2g3v1470850, Lj2g3v2904950, Lj4g3v1335620, Lj3g3v1423970, Lj2g3v0856440, Lj0g3v0203659, Lj0g3v0073479, Lj4g3v0336370, Lj6g3v0607250, Lj1g3v0116490, Lj4g3v1034370, Lj4g3v2093870, Lj6g3v1329840, Lj5g3v0845650, Lj4g3v2171460,
Lj0g3v0251499, Lj2g3v2088120, Lj1g3v1060460, Lj4g3v3116350, Lj0g3v0207209, Lj0g3v0007099, Lj4g3v2963480, Lj1g3v2126030, Lj4g3v0756990, Lj1g3v0250020, Lj1g3v0841520, Lj6g3v0204700, Lj0g3v0098639, Lj1g3v4763520, Lj3g3v1129000, Lj0g3v0160229, Lj4g3v2172560, Lj4g3v3015080, Lj0g3v0185459, Lj0g3v0072839, Lj4g3v0388280, Lj2g3v0914610, Lj0g3v0074069, Lj1g3v4831820, Lj1g3v1289040,
Lj1g3v2113660, Lj0g3v0089909, Lj0g3v0105569, Lj3g3v1074970, Lj0g3v0035999, Lj0g3v0103829, Lj0g3v0082869, Lj2g3v0661330, Lj0g3v0105359, Lj5g3v2263960, Lj0g3v0049909, Lj2g3v0634910, Lj2g3v1069350, Lj0g3v0063279, Lj3g3v0044090, Lj0g3v0131509, Lj1g3v2582330, Lj0g3v0141789, Lj0g3v0146639, Ljmitog3v0000440, Lj1g3v4752930, Lj1g3v3218020, Lj5g3v0876140, Lj4g3v1893240, Lj5g3v1988580,
Lj0g3v0269529, Lj1g3v4047410, Lj4g3v2400760, Lj5g3v0626690, Lj0g3v0260439, Lj0g3v0282459, Lj5g3v1927300, Lj5g3v0294860, Lj0g3v0038009, Lj2g3v2001900, Lj1g3v0438920, Lj4g3v0450000, Lj1g3v2811630, Lj4g3v1202170, Lj0g3v0148149, Lj0g3v0240589, Lj0g3v0144719, Lj3g3v1015430, Lj2g3v0000080, Lj4g3v2539170, Lj0g3v0208709, Lj1g3v0898820, Lj0g3v0039909, Lj6g3v0043500, Lj2g3v2555900,
Lj1g3v2580690, Lj3g3v0290230, Lj0g3v0162779, Lj2g3v2088110, Lj6g3v2095720, Lj0g3v0057689, Lj2g3v1536330, Lj1g3v1525990, Lj1g3v3718130, Lj1g3v2254720, Lj2g3v0146630, Lj0g3v0048659, Lj0g3v0015839, Lj4g3v1389450, Lj2g3v1068810, Lj5g3v1697670, Lj0g3v0280509, Lj3g3v3069030, Lj0g3v0151989, Lj5g3v1129670, Lj3g3v0741510, Lj0g3v0112129, Lj0g3v0125829, Lj5g3v2031900, Lj0g3v0255779,
Lj1g3v4955210, Lj3g3v2784670, Lj0g3v0267029, Lj6g3v0933680, Lj1g3v2035240, Lj1g3v4479130, Lj2g3v0604350, Lj0g3v0031939, Lj5g3v1003030, Lj1g3v2824930, Lj6g3v0291920, Lj6g3v1300850, Lj0g3v0269439, Lj4g3v2871870, Lj0g3v0048679, Lj3g3v2888370, Lj4g3v3093970, Lj1g3v3019890, Lj1g3v3328920, Lj0g3v0093949, Lj0g3v0163959, Lj4g3v1089140, Lj0g3v0280589, Lj4g3v1539300, Lj2g3v3007540,
Lj0g3v0009059, Lj2g3v0776910, Lj4g3v2203570, Lj2g3v2974860, Lj0g3v0258099, Lj1g3v4287700, Lj3g3v2318250, Lj6g3v0673390, Lj0g3v0126899, Lj4g3v0620620, Lj6g3v2081390, Lj0g3v0153449, Lj0g3v0127469, Lj3g3v0718690, Lj0g3v0017309, Lj2g3v1695280, Lj6g3v0057750, Lj2g3v2017530, Lj0g3v0202609, Lj1g3v2627510, Lj0g3v0015559, Lj1g3v3904170, Lj1g3v0412580, Lj4g3v0137760, Lj2g3v1733450,
Lj2g3v2925150, Lj0g3v0247709, Lj3g3v2888690, Lj0g3v0054709, Lj1g3v5020790, Lj3g3v2576170, Lj3g3v1149140, Lj0g3v0284239, Lj0g3v0157089, Lj3g3v2927400, Lj3g3v1728990, Lj3g3v1670370, Lj1g3v1079230, Lj4g3v2604230, Lj4g3v0210390, Lj0g3v0032109, Lj0g3v0145509, Lj5g3v2027150, Lj1g3v1526110, Lj0g3v0226989, Lj2g3v1172630, Lj0g3v0043809, Lj2g3v0276510, Lj1g3v4081970, Lj1g3v0415330,
Lj5g3v2169540, Lj4g3v1202160, Lj2g3v2661460, Lj3g3v0708130, Lj4g3v1389490, Lj0g3v0060829, Lj5g3v0511040, Lj1g3v4047380, Lj0g3v0094599, Lj5g3v1988570, Lj5g3v0002160, Lj0g3v0191449, Lj2g3v0000200, Lj0g3v0016779, Lj1g3v2609230, Lj3g3v1959040, Lj0g3v0186299, Lj3g3v1729020, Lj0g3v0254509, Lj0g3v0225389, Lj1g3v1969390, Lj1g3v2143360, Lj3g3v2247220, Lj3g3v3053390, Lj3g3v1543520,
Lj5g3v0294870, Lj5g3v1605520, Lj0g3v0086189, Lj3g3v1876260, Lj2g3v0856510, Lj1g3v3254650, Lj1g3v2910560, Lj4g3v1600370, Lj2g3v1034720, Lj2g3v1172450, Lj0g3v0099799, Lj0g3v0151839, Lj0g3v0186179, Lj0g3v0068669, Lj0g3v0176539, Lj2g3v1468350, Lj4g3v3115090, Lj5g3v1666260, Lj6g3v0933500, Lj6g3v1065690, Lj1g3v3943740, Lj4g3v1273830, Lj6g3v2192190, Lj2g3v0026940, Lj0g3v0017319,
Lj3g3v1169180, Lj1g3v4012890, Lj1g3v3580590.2, Lj2g3v0582830, Lj0g3v0017229, Lj0g3v0267469, Lj1g3v4548980, Lj4g3v1983500, Lj3g3v2723810, Lj6g3v1094860, Lj5g3v1853470, Lj5g3v0841000, Lj4g3v0756980, Lj2g3v3109470, Lj0g3v0099789, Lj5g3v1188070, Lj4g3v1936560, Lj2g3v1588520, Lj0g3v0140599, Lj0g3v0079369, Lj0g3v0280209, Lj4g3v0620700, Lj4g3v0816920, Lj3g3v0428750, Lj1g3v2404370,
Lj5g3v1722680, Lj1g3v1079420, Lj1g3v2110450, Lj1g3v2093190, Lj2g3v3105860, Lj0g3v0144279, Lj0g3v0271979, Lj0g3v0280309, Lj5g3v0614680, Lj1g3v4752920, Lj0g3v0218339, Lj0g3v0095119, Lj3g3v0951080, Lj4g3v1314840, Lj3g3v0807570, Lj5g3v0962940, Lj5g3v1927290, Lj0g3v0128169, Lj1g3v3716340, Lj0g3v0161899, Lj1g3v3458530, Lj0g3v0285489, Lj1g3v0264350, Lj4g3v1062300, Lj3g3v2995590,
Lj4g3v0338500, Lj1g3v2922650, Lj4g3v1865750, Lj3g3v1642120, Lj3g3v1820540, Lj4g3v1328900, Lj2g3v0308650, Lj3g3v0825070, Lj4g3v1089430, Lj2g3v2017570, Lj2g3v0299140, Lj0g3v0143159, Lj0g3v0138709, Lj1g3v1638590, Lj2g3v1670780, Lj5g3v0402680, Lj2g3v2879470, Lj6g3v2168660, Lj6g3v0561840, Lj1g3v2097280, Lj1g3v3835540, Lj0g3v0094349, Lj5g3v1015850, Lj1g3v2546220
